Pathway: Methane metabolism - Helcococcus ovis
KEGG pathway hov00680
Organism: Helcococcus ovis (Prokaryotes > Bacteria > other Bacillota > Helcococcus)
Derived from the reference map by orthology, which does not show that the pathway is active here.
Class: Metabolism > Energy metabolism

Methane is metabolized principally by methanotrophs and methanogens in the global carbon cycle. Methanotrophs consume methane as the only source of carbon, while methanogens produce methane as a metabolic byproduct. Methylotrophs, which are microorganisms that can obtain energy for growth by oxidizing one-carbon compounds, such as methanol and methane, are situated between methanotrophs and methanogens. Methanogens can obtain energy for growth by converting a limited number of substrates to methane under anaerobic conditions. Three types of methanogenic pathways are known: CO2 to methane, methanol to methane, and acetate to methane. Methanogens use 2-mercaptoethanesulfonate (CoM; coenzyme M) as the terminal methyl carrier in methanogenesis and have four enzymes for CoM biosynthesis. Coenzyme B-Coenzyme M heterodisulfide reductase (Hdr), requiring for the final reaction steps of methanogenic pathway, is divided into two types: cytoplasmic HdrABC in most methanogens and membrane-bound HdrED in Methanosarcina species. In methanotrophs and methyltrophs methane is oxidized to form formaldehyde, which is at the diverging point for further oxidation to CO2 for energy source and assimilation for biosynthesis. There are three pathways that convert formaldehyde to C2 or C3 compounds: serine pathway, ribulose monophosphate pathway, and xylulose monophosphate pathway. The first two pathways are found in prokaryotes and the third is found in yeast. As a special case of methylotrophs, various amines can be used as carbon sources in trimethylamine metabolism.

Formaldehyde assimilation, ribulose monophosphate pathway (module M00345, partly present):
(1) D-Ribulose 5-phosphate + Formaldehyde => D-arabino-Hex-3-ulose 6-phosphate. Reaction R05338. No gene is listed for this step.
(2) D-arabino-Hex-3-ulose 6-phosphate => D-Fructose 6-phosphate. Reaction R05339. No gene is listed for this step.
(3) D-Fructose 6-phosphate => D-Fructose 1,6-bisphosphate. ATP + D-Fructose 6-phosphate <=> ADP + D-Fructose 1,6-bisphosphate (R00756, EC 2.7.1.11). Catalysed by 6-phosphofructokinase 1: pfkA (EQF90_001965); ATP-dependent phosphofructokinase / diphosphate-dependent phosphofructokinase: EQF90_005990.
(4) D-Fructose 1,6-bisphosphate <=> D-Glyceraldehyde 3-phosphate. D-Fructose 1,6-bisphosphate <=> Glycerone phosphate + D-Glyceraldehyde 3-phosphate (R01068, EC 4.1.2.13). Catalysed by fructose-bisphosphate aldolase, class II: fba (EQF90_001585).

Further reactions:
- Glycine => L-Serine. 5,10-Methylenetetrahydrofolate + Glycine + H2O <=> Tetrahydrofolate + L-Serine (R00945, EC 2.1.2.1). Catalysed by glycine hydroxymethyltransferase: EQF90_003805.
- D-Glycerate => 2-Phospho-D-glycerate. D-Glycerate + ATP <=> 2-Phospho-D-glycerate + ADP (R08572, EC 2.7.1.165). Catalysed by glycerate 2-kinase: EQF90_008025.
- 2-Phospho-D-glycerate <=> Phosphoenolpyruvate. 2-Phospho-D-glycerate <=> Phosphoenolpyruvate + H2O (R00658, EC 4.2.1.11). Catalysed by enolase 1/2/3: eno (EQF90_005115).
- Acetate <=> Acetyl phosphate. ATP + Acetate <=> ADP + Acetyl phosphate (R00315, EC 2.7.2.1). Catalysed by acetate kinase: EQF90_003385.
- Acetyl phosphate <=> Acetyl-CoA. Acetyl-CoA + Orthophosphate <=> CoA + Acetyl phosphate (R00230, EC 2.3.1.8). Catalysed by phosphate acetyltransferase: pta (EQF90_008200).
- L-Serine => 5,10-Methylenetetrahydromethanopterin. L-Serine + 5,6,7,8-Tetrahydromethanopterin <=> 5,10-Methylenetetrahydromethanopterin + Glycine + H2O (R09099, EC 2.1.2.1). Catalysed by glycine hydroxymethyltransferase: EQF90_003805.
- 2-Phospho-D-glycerate <=> 3-Phospho-D-glycerate (R01518, EC 5.4.2.11). Catalysed by 2,3-bisphosphoglycerate-dependent phosphoglycerate mutase: EQF90_003695, EQF90_003700, gpmA (EQF90_004310).

Compounds on the reference map, across all species:
CO2; Pyruvate; Acetyl-CoA; Acetate; Oxaloacetate; Glycine; Glyoxylate; Formate; L-Serine; Formaldehyde; Phosphoenolpyruvate; L-Tyrosine; D-Fructose 6-phosphate; Tetrahydrofolate; Glycerone phosphate; D-Glyceraldehyde 3-phosphate; Methanol; 5,10-Methylenetetrahydrofolate; (S)-Malate; Hydroxypyruvate; Glycerone; 3-Phospho-D-glycerate; D-Ribulose 5-phosphate; Methylamine; Acetyl phosphate; D-Xylulose 5-phosphate; CO; D-Glycerate; 2-Oxoadipate; D-Fructose 1,6-bisphosphate; Tyramine; Dimethylamine; Trimethylamine; Sulfoacetaldehyde; 2-Phospho-D-glycerate; Methanofuran; Coenzyme F420; Formylmethanofuran; O-Phospho-L-serine; S-Formylglutathione; N-Methyl-L-glutamate; Reduced coenzyme F420; Trimethylamine N-oxide; 5,6,7,8-Tetrahydromethanopterin; 5-Formyl-5,6,7,8-tetrahydromethanopterin; Methane; 3-Phosphonooxypyruvate; Coenzyme M; 2-(Methylthio)ethanesulfonate; 5,10-Methenyltetrahydromethanopterin; L-Malyl-CoA; 5,10-Methylenetetrahydromethanopterin; 5-Methyl-5,6,7,8-tetrahydromethanopterin; Coenzyme B; 5-Amino-6-(1-D-ribitylamino)uracil; Coenzyme M 7-mercaptoheptanoylthreonine-phosphate heterodisulfide; 3-Sulfopyruvate; D-arabino-Hex-3-ulose 6-phosphate; (2R)-O-Phospho-3-sulfolactate; (2R)-3-Sulfolactate; S-(Hydroxymethyl)glutathione; (R)-(Homo)2-citrate; 2-Oxopimelate; 2-Oxosuberate; 7-Oxoheptanoic acid; 7-Mercaptoheptanoic acid; 7-Mercaptoheptanoylthreonine; (-)-threo-Iso(homo)2-citrate; (R)-(Homo)3-citrate; (-)-threo-Iso(homo)3-citrate; 5-Methyl-H4SPT; Tetrahydrosarcinapterin; Coenzyme F420-3; Coenzyme F420-1; Coenzyme F420-0; 7,8-Didemethyl-8-hydroxy-5-deazariboflavin; (2S)-Lactyl-2-diphospho-5'-guanosine; (2S)-2-Phospholactate; cis-(Homo)2-aconitate; cis-(Homo)3-aconitate; gamma-Glutamyltyramine; (5-Formylfuran-3-yl)methyl phosphate; [5-(Aminomethyl)furan-3-yl]methyl phosphate; [5-(Aminomethyl)furan-3-yl]methyl diphosphate; (4-{4-[2-(gamma-L-Glutamylamino)ethyl]phenoxymethyl}furan-2-yl)methanamine; 5-Amino-5-(4-hydroxybenzyl)-6-(D-ribitylimino)-5,6-dihydrouracil; Dehydro coenzyme F420-0; Enolpyruvoyl-2-diphospho-5'-guanosine

Related pathways:
- Glycolysis / Gluconeogenesis; Pentose phosphate pathway; Glycine, serine and threonine metabolism; Lysine biosynthesis; Glyoxylate and dicarboxylate metabolism; Other carbon fixation pathways; Riboflavin metabolism; Folate biosynthesis; Sulfur metabolism
